Acetoin degradation in Shouchella clausii KSM-K16

Class: Ketone degradation. Proteins placed by automatic annotation (unreviewed entries).

Other members. Genes: acuC (ABC2763, Q5WEB3)
